NAD(+) biosynthesis in Kriegella aquimaris

Class: Cofactor biosynthesis. Proteins placed by automatic annotation (unreviewed entries).

Sub-pathway: quinolinate from L-kynurenine
Step 2 of 3: kynureninase (EC 3.7.1.3). Genes: kynU (SAMN04488514_11710, A0A1G9X3V7)
  3-hydroxy-L-kynurenine + H2O = 3-hydroxyanthranilate + L-alanine + H(+) [RHEA:25143]
  L-kynurenine + H2O = anthranilate + L-alanine + H(+) [RHEA:16813]
Step 3 of 3: 3-hydroxyanthranilate 3,4-dioxygenase (EC 1.13.11.6). Genes: nbaC (SAMN04488514_102215, A0A1G9LT07)
  3-hydroxyanthranilate + O2 = (2Z,4Z)-2-amino-3-carboxymuconate 6-semialdehyde [RHEA:17953]

Sub-pathway: nicotinate D-ribonucleotide from quinolinate
Step 1 of 1: nicotinate-nucleotide diphosphorylase (carboxylating) (EC 2.4.2.19). Genes: SAMN04488514_101902 (A0A1G9KAU2)
  nicotinate beta-D-ribonucleotide + CO2 + diphosphate = quinolinate + 5-phospho-alpha-D-ribose 1-diphosphate + 2 H(+) [RHEA:12733]

Sub-pathway: deamido-NAD(+) from nicotinate D-ribonucleotide
Step 1 of 1: nicotinate-nucleotide adenylyltransferase (EC 2.7.7.18). Genes: nadD (SAMN04488514_105231, A0A1G9QVW2)
  nicotinate beta-D-ribonucleotide + ATP + H(+) = deamido-NAD(+) + diphosphate [RHEA:22860]

Sub-pathway: NAD(+) from deamido-NAD(+) (ammonia route)
Step 1 of 1: NAD(+) synthase (EC 6.3.1.5). Genes: SAMN04488514_10499 (A0A1G9PPU8)
  deamido-NAD(+) + NH4(+) + ATP = AMP + diphosphate + NAD(+) + H(+) [RHEA:21188]
